Cyanoamino acid metabolism - Burkholderia pseudomultivorans
KEGG pathway bpsl00460
Organism: Burkholderia pseudomultivorans (Prokaryotes > Bacteria > Betaproteobacteria > Burkholderia)
Genes are placed on KEGG's reference pathway by orthology. The organism may not use every step.
Class: Metabolism > Metabolism of other amino acids

## Reactions
alpha-Aminopropiononitrile => Alanine. alpha-Aminopropiononitrile + 2 H2O <=> Alanine + Ammonia (R03542, EC 3.5.5.1). Catalysed by nitrilase: WS57_20950.
gamma-Amino-gamma-cyanobutanoate => Glutamate. gamma-Amino-gamma-cyanobutanoate + 2 H2O <=> Glutamate + Ammonia (R01887, EC 3.5.5.1). Catalysed by nitrilase: WS57_20950.
L-Asparagine => L-Aspartate. L-Asparagine + H2O <=> L-Aspartate + Ammonia (R00485, EC 3.5.1.1). Catalysed by L-asparaginase: WS57_27725; L-asparaginase / beta-aspartyl-peptidase: WS57_07575.
3-Cyano-L-alanine => gamma-Glutamyl-beta-cyanoalanine. 3-Cyano-L-alanine + L-Glutamate <=> gamma-Glutamyl-beta-cyanoalanine + H2O (R03970, EC 2.3.2.2). Catalysed by gamma-glutamyltranspeptidase / glutathione hydrolase: WS57_07480, WS57_15150, WS57_16055, WS57_33160.
3-Aminopropiononitrile => gamma-Glutamyl-beta-aminopropiononitrile. 3-Aminopropiononitrile + L-Glutamate <=> gamma-Glutamyl-beta-aminopropiononitrile + H2O (R03971, EC 2.3.2.2). Catalysed by gamma-glutamyltranspeptidase / glutathione hydrolase: WS57_07480, WS57_15150, WS57_16055, WS57_33160.
Dhurrin => (S)-4-Hydroxymandelonitrile. Dhurrin + H2O <=> (S)-4-Hydroxymandelonitrile + beta-D-Glucose (R10035, EC 3.2.1.21). Catalysed by beta-glucosidase: WS57_07420, WS57_30810.
Glycine <=> L-Serine. 5,10-Methylenetetrahydrofolate + Glycine + H2O <=> Tetrahydrofolate + L-Serine (R00945, EC 2.1.2.1). Catalysed by glycine hydroxymethyltransferase: glyA (WS57_02580), glyA (WS57_12805), glyA (WS57_14260), glyA (WS57_21425).
Prunasin => Mandelonitrile. Prunasin + H2O <=> Mandelonitrile + D-Glucose (R02558, EC 3.2.1.21). Catalysed by beta-glucosidase: WS57_07420, WS57_30810.
Amygdalin => Prunasin. Prunasin + D-Glucose <=> Amygdalin + H2O (R02985, EC 3.2.1.21). Catalysed by beta-glucosidase: WS57_07420, WS57_30810.
Lotaustralin => (2R)-2-Hydroxy-2-methylbutanenitrile. Lotaustralin + H2O <=> (2R)-2-Hydroxy-2-methylbutanenitrile + beta-D-Glucose (R10039, EC 3.2.1.21). Catalysed by beta-glucosidase: WS57_07420, WS57_30810.
Linamarin => Acetone cyanohydrin. Linamarin + H2O <=> Acetone cyanohydrin + beta-D-Glucose (R10040, EC 3.2.1.21). Catalysed by beta-glucosidase: WS57_07420, WS57_30810.
